Organism: Avicennia marina
Source: MapMan bin assignment (PLAZA 5.0)

Genes assigned to this bin (1):
- MSTRG.21753

MapMan bin: Protein biosynthesis > mRNA quality control > NGD No-Go Decay > Ribosome-associated Quality Control (RQC) complex > component RQC2
Identifier: 17.3.3.2.3
Parent bin: Protein biosynthesis > mRNA quality control > NGD No-Go Decay > Ribosome-associated Quality Control (RQC) complex
